Organism: Solanum pennellii
Source: PlantRegMap
Method: promoter scan with the factor's binding motif, no further support

Genes with the motif in their promoter (812):
Sopen05g013070, Sopen01g049820, Sopen04g024610, Sopen01g027990, Sopen09g021950, Sopen10g013870, Sopen00g008870, Sopen05g020450, Sopen10g024150, Sopen11g018450, Sopen11g015730, Sopen00g005770, Sopen01g052190, Sopen10g021910, Sopen02g015670, Sopen03g016950, Sopen07g009440, Sopen11g014700, Sopen11g009190, Sopen04g017070, Sopen01g039430, Sopen09g031020, Sopen00g009030, Sopen11g012380, Sopen07g032830,
Sopen12g025380, Sopen02g008540, Sopen07g019470, Sopen09g017530, Sopen01g030880, Sopen02g008130, Sopen07g026460, Sopen11g009100, Sopen07g031540, Sopen03g025700, Sopen08g007640, Sopen03g018940, Sopen08g014540, Sopen10g020230, Sopen12g028680, Sopen02g024060, Sopen02g036470, Sopen11g008320, Sopen10g034870, Sopen10g015960, Sopen00g003910, Sopen10g006060, Sopen04g015880, Sopen01g019090, Sopen03g041690,
Sopen05g011680, Sopen03g021280, Sopen05g019840, Sopen05g017820, Sopen07g013320, Sopen12g017100, Sopen07g011070, Sopen01g010080, Sopen03g036750, Sopen02g017020, Sopen11g011630, Sopen01g034270, Sopen04g007580, Sopen11g012880, Sopen00g001290, Sopen07g009710, Sopen05g002590, Sopen03g030300, Sopen10g032370, Sopen11g003840, Sopen02g010930, Sopen10g027430, Sopen00g002220, Sopen02g018650, Sopen09g033800,
Sopen08g011180, Sopen10g008520, Sopen09g021560, Sopen06g006680, Sopen02g006970, Sopen00g005370, Sopen12g010740, Sopen08g011600, Sopen09g005340, Sopen12g005860, Sopen08g007100, Sopen07g032870, Sopen02g007020, Sopen09g007700, Sopen10g011220, Sopen03g020570, Sopen01g018950, Sopen01g009540, Sopen10g010630, Sopen09g007060, Sopen08g026630, Sopen01g054070, Sopen01g019130, Sopen11g008410, Sopen04g017790,
Sopen00g010070, Sopen12g024630, Sopen02g008440, Sopen09g020330, Sopen03g011520, Sopen00g008910, Sopen12g011560, Sopen01g046320, Sopen01g026850, Sopen09g002940, Sopen01g030170, Sopen01g022600, Sopen04g010630, Sopen05g015730, Sopen12g014730, Sopen09g035840, Sopen06g004910, Sopen07g030230, Sopen11g009830, Sopen05g012780, Sopen06g004890, Sopen11g030080, Sopen10g009900, Sopen08g009430, Sopen12g031350,
Sopen05g033370, Sopen03g016590, Sopen03g010310, Sopen01g032250, Sopen03g033660, Sopen02g005950, Sopen00g001860, Sopen04g032240, Sopen00g008310, Sopen03g038220, Sopen03g029370, Sopen07g032080, Sopen09g025860, Sopen12g010000, Sopen07g005220, Sopen02g026990, Sopen00g013140, Sopen00g006740, Sopen00g013670, Sopen01g050300, Sopen07g003100, Sopen12g011400, Sopen02g038190, Sopen02g009670, Sopen10g002420,
Sopen09g021860, Sopen04g015220, Sopen03g030160, Sopen09g036460, Sopen09g022610, Sopen02g013130, Sopen10g019500, Sopen05g017830, Sopen06g029430, Sopen02g013760, Sopen11g029440, Sopen09g010110, Sopen05g012230, Sopen10g007720, Sopen12g028370, Sopen02g005880, Sopen09g023210, Sopen03g034330, Sopen04g002220, Sopen02g033840, Sopen00g014350, Sopen02g005610, Sopen04g024490, Sopen04g020970, Sopen09g017190,
Sopen02g027700, Sopen09g002130, Sopen04g018750, Sopen08g015440, Sopen06g010460, Sopen00g003550, Sopen11g019090, Sopen12g015330, Sopen04g008050, Sopen06g010280, Sopen06g020160, Sopen07g012120, Sopen11g008990, Sopen07g008990, Sopen04g017940, Sopen09g029200, Sopen01g027000, Sopen10g010920, Sopen04g006520, Sopen07g008270, Sopen12g021020, Sopen09g028280, Sopen05g012790, Sopen00g002230, Sopen06g027460,
Sopen06g015050, Sopen10g014680, Sopen01g025570, Sopen00g011070, Sopen06g029140, Sopen06g013080, Sopen11g020690, Sopen00g013710, Sopen01g026300, Sopen01g012670, Sopen01g051530, Sopen11g019670, Sopen07g024590, Sopen04g002530, Sopen06g005000, Sopen08g008660, Sopen12g015600, Sopen03g037930, Sopen04g019030, Sopen09g016920, Sopen09g010520, Sopen05g034420, Sopen05g010450, Sopen03g026860, Sopen06g009240,
Sopen06g028020, Sopen00g006280, Sopen07g009530, Sopen10g009760, Sopen09g005110, Sopen07g008360, Sopen05g002970, Sopen07g009520, Sopen01g001490, Sopen12g025540, Sopen05g015980, Sopen01g017940, Sopen04g012130, Sopen06g009310, Sopen00g009680, Sopen03g019770, Sopen10g013410, Sopen00g006750, Sopen04g035500, Sopen12g027240, Sopen02g030250, Sopen03g017480, Sopen00g001730, Sopen00g012610, Sopen05g002650,
Sopen06g026650, Sopen02g005590, Sopen01g039970, Sopen12g024360, Sopen10g009810, Sopen06g009830, Sopen05g016520, Sopen03g017230, Sopen05g021920, Sopen01g028620, Sopen04g015360, Sopen07g022710, Sopen01g054020, Sopen12g032530, Sopen12g015300, Sopen09g031650, Sopen02g037700, Sopen06g029150, Sopen12g003240, Sopen07g029200, Sopen00g007010, Sopen00g006050, Sopen00g007790, Sopen02g006950, Sopen07g025330,
Sopen05g019920, Sopen01g004850, Sopen01g019900, Sopen10g034430, Sopen11g018470, Sopen02g007240, Sopen09g005250, Sopen12g014780, Sopen02g035130, Sopen10g001470, Sopen09g011180, Sopen10g035070, Sopen10g020360, Sopen01g037590, Sopen06g021310, Sopen08g005880, Sopen06g009300, Sopen11g004170, Sopen12g029490, Sopen02g016030, Sopen05g010740, Sopen05g011910, Sopen01g018100, Sopen01g017930, Sopen01g021140,
Sopen04g005170, Sopen07g011650, Sopen06g030490, Sopen12g017810, Sopen10g017510, Sopen01g019630, Sopen09g022220, Sopen09g015050, Sopen01g049720, Sopen01g018470, Sopen06g011770, Sopen03g009870, Sopen12g025510, Sopen09g008440, Sopen09g011430, Sopen05g017330, Sopen07g008370, Sopen02g019390, Sopen01g017970, Sopen03g040990, Sopen08g022540, Sopen05g018490, Sopen08g021200, Sopen03g027670, Sopen10g010560,
Sopen12g013460, Sopen05g020580, Sopen11g014290, Sopen03g020100, Sopen06g009980, Sopen04g007820, Sopen12g020340, Sopen01g024300, Sopen01g010020, Sopen04g011290, Sopen01g001230, Sopen03g033200, Sopen05g014320, Sopen11g016970, Sopen07g009900, Sopen03g012000, Sopen11g002950, Sopen03g040800, Sopen10g013140, Sopen09g011530, Sopen05g030780, Sopen12g008520, Sopen08g021940, Sopen09g005190, Sopen06g015030,
Sopen01g005140, Sopen00g002050, Sopen11g006980, Sopen03g007760, Sopen12g024800, Sopen04g012380, Sopen12g012240, Sopen00g004120, Sopen04g015160, Sopen00g006410, Sopen02g004030, Sopen03g039190, Sopen02g023460, Sopen11g029970, Sopen05g012270, Sopen02g009460, Sopen03g017820, Sopen11g013790, Sopen12g011100, Sopen07g013130, Sopen07g002740, Sopen01g048740, Sopen04g015430, Sopen12g025430, Sopen02g025850,
Sopen05g011360, Sopen00g003640, Sopen11g005230, Sopen04g014740, Sopen01g019180, Sopen01g021030, Sopen09g025890, Sopen09g020470, Sopen00g008410, Sopen08g010180, Sopen11g029580, Sopen05g016560, Sopen09g026760, Sopen04g032380, Sopen12g032780, Sopen02g001550, Sopen10g028010, Sopen06g012360, Sopen02g001690, Sopen02g018420, Sopen01g009260, Sopen00g006850, Sopen07g012790, Sopen07g026380, Sopen05g022060,
Sopen10g023360, Sopen04g007520, Sopen06g028630, Sopen03g025220, Sopen08g007580, Sopen08g015600, Sopen05g019790, Sopen00g013130, Sopen03g019570, Sopen05g012150, Sopen02g004760, Sopen05g015140, Sopen10g019870, Sopen04g024040, Sopen03g013190, Sopen04g016620, Sopen03g007080, Sopen11g014320, Sopen10g014890, Sopen02g007400, Sopen07g017800, Sopen04g017100, Sopen04g030850, Sopen12g025470, Sopen09g018420,
Sopen04g014670, Sopen07g008140, Sopen07g034160, Sopen07g016450, Sopen01g025260, Sopen01g012990, Sopen02g008140, Sopen10g009910, Sopen09g013860, Sopen08g025920, Sopen07g018410, Sopen08g001320, Sopen11g015090, Sopen10g031980, Sopen02g037000, Sopen08g011850, Sopen12g031190, Sopen07g032180, Sopen11g015050, Sopen00g001740, Sopen07g033040, Sopen02g013980, Sopen04g015580, Sopen08g027500, Sopen06g035770,
Sopen04g016720, Sopen02g025360, Sopen04g005380, Sopen04g016710, Sopen02g004050, Sopen02g025740, Sopen11g008490, Sopen02g008690, Sopen02g015530, Sopen09g021590, Sopen08g016130, Sopen03g027000, Sopen04g011320, Sopen00g007510, Sopen05g023910, Sopen02g035250, Sopen01g012080, Sopen10g012630, Sopen05g031640, Sopen07g014130, Sopen08g007570, Sopen10g011490, Sopen05g009340, Sopen08g023390, Sopen03g008610,
Sopen11g009810, Sopen12g011350, Sopen05g010370, Sopen11g012870, Sopen08g022640, Sopen09g002150, Sopen01g016990, Sopen03g014600, Sopen00g011800, Sopen12g012320, Sopen01g048630, Sopen11g018260, Sopen00g003780, Sopen02g025170, Sopen10g020430, Sopen03g011860, Sopen09g034840, Sopen05g017250, Sopen01g050050, Sopen09g008200, Sopen01g011040, Sopen01g037290, Sopen07g009560, Sopen01g015300, Sopen01g015860,
Sopen05g012180, Sopen00g003510, Sopen03g041030, Sopen11g008000, Sopen04g015610, Sopen00g010260, Sopen11g015910, Sopen08g008100, Sopen06g030840, Sopen05g017870, Sopen05g013840, Sopen07g011560, Sopen08g006640, Sopen09g014540, Sopen10g001660, Sopen06g003720, Sopen08g025040, Sopen00g003650, Sopen12g005400, Sopen12g029420, Sopen11g027910, Sopen07g032310, Sopen12g002900, Sopen08g007610, Sopen12g004490,
Sopen03g029820, Sopen08g016740, Sopen12g033960, Sopen05g030600, Sopen01g022310, Sopen05g012810, Sopen06g009260, Sopen04g015320, Sopen02g023330, Sopen03g007410, Sopen08g014390, Sopen09g012140, Sopen05g031040, Sopen04g015470, Sopen03g019000, Sopen09g018040, Sopen01g017960, Sopen06g035550, Sopen10g010670, Sopen00g007440, Sopen03g019760, Sopen10g015860, Sopen04g013610, Sopen07g017030, Sopen02g023150,
Sopen07g009700, Sopen03g004400, Sopen10g021170, Sopen00g009110, Sopen04g019410, Sopen09g013440, Sopen00g005050, Sopen08g024270, Sopen09g011580, Sopen09g022110, Sopen10g020580, Sopen04g011980, Sopen04g002610, Sopen04g011880, Sopen10g026820, Sopen02g030330, Sopen07g015040, Sopen01g006250, Sopen12g025930, Sopen07g005440, Sopen09g012900, Sopen11g012600, Sopen07g021640, Sopen06g007090, Sopen11g027270,
Sopen12g013660, Sopen12g024850, Sopen05g019480, Sopen08g010250, Sopen12g025390, Sopen12g020990, Sopen09g021020, Sopen07g017910, Sopen10g007760, Sopen08g007220, Sopen05g034610, Sopen08g023180, Sopen09g023950, Sopen09g031260, Sopen07g019730, Sopen01g004060, Sopen06g007000, Sopen10g021420, Sopen00g006530, Sopen06g012340, Sopen00g009920, Sopen05g026020, Sopen07g015050, Sopen05g023130, Sopen03g041430,
Sopen09g017050, Sopen02g023690, Sopen10g002210, Sopen05g022900, Sopen12g025820, Sopen11g022720, Sopen04g020280, Sopen00g001660, Sopen12g010130, Sopen11g013030, Sopen03g028050, Sopen06g012240, Sopen12g017290, Sopen05g021030, Sopen09g001730, Sopen00g001180, Sopen12g004730, Sopen01g039440, Sopen04g008430, Sopen12g015650, Sopen06g016280, Sopen04g007850, Sopen02g007000, Sopen01g023440, Sopen07g012210,
Sopen05g002170, Sopen09g016160, Sopen07g013750, Sopen11g015400, Sopen06g035650, Sopen04g004300, Sopen04g034840, Sopen02g007010, Sopen08g013830, Sopen02g009090, Sopen02g005600, Sopen08g002770, Sopen02g012700, Sopen01g011160, Sopen09g013370, Sopen10g031970, Sopen09g019980, Sopen12g014650, Sopen01g032140, Sopen00g011230, Sopen06g004920, Sopen02g022770, Sopen05g013640, Sopen09g022370, Sopen01g003210,
Sopen12g010760, Sopen11g021320, Sopen12g012610, Sopen10g026760, Sopen10g010820, Sopen02g016720, Sopen00g001960, Sopen06g033040, Sopen00g011510, Sopen09g013360, Sopen12g006000, Sopen07g010630, Sopen04g015370, Sopen03g028640, Sopen01g012610, Sopen06g014110, Sopen00g013220, Sopen03g021260, Sopen07g024970, Sopen05g009860, Sopen02g016910, Sopen07g009680, Sopen09g025770, Sopen09g018160, Sopen01g051850,
Sopen07g005760, Sopen12g024400, Sopen00g001950, Sopen02g004620, Sopen10g011070, Sopen01g025220, Sopen01g010320, Sopen01g039690, Sopen03g003420, Sopen08g012020, Sopen10g025570, Sopen02g027890, Sopen01g017900, Sopen07g017970, Sopen09g005620, Sopen12g009100, Sopen06g011110, Sopen12g010790, Sopen05g019950, Sopen09g022300, Sopen11g021060, Sopen12g027850, Sopen07g020030, Sopen02g038760, Sopen10g010010,
Sopen00g001870, Sopen02g007040, Sopen05g017240, Sopen06g001600, Sopen03g025480, Sopen10g001030, Sopen03g006970, Sopen03g034570, Sopen05g009040, Sopen11g005810, Sopen02g013740, Sopen02g037910, Sopen10g010650, Sopen12g012830, Sopen05g021730, Sopen09g012150, Sopen04g008830, Sopen04g015640, Sopen01g008590, Sopen03g036210, Sopen03g033920, Sopen11g024430, Sopen01g034040, Sopen01g022020, Sopen08g029360,
Sopen06g031040, Sopen11g022830, Sopen11g029600, Sopen07g009750, Sopen08g007900, Sopen00g006700, Sopen01g037780, Sopen08g010320, Sopen01g022680, Sopen11g023250, Sopen06g028590, Sopen04g024590, Sopen01g012830, Sopen09g018660, Sopen04g011000, Sopen11g012860, Sopen08g023520, Sopen02g025700, Sopen03g034580, Sopen01g012760, Sopen09g005160, Sopen10g011240, Sopen04g001030, Sopen05g012240, Sopen01g053270,
Sopen06g006410, Sopen09g023250, Sopen04g009200, Sopen11g018210, Sopen02g005710, Sopen06g008180, Sopen03g014680, Sopen03g017560, Sopen02g002500, Sopen01g030420, Sopen12g014390, Sopen12g031870, Sopen12g023170, Sopen07g013500, Sopen03g016380, Sopen07g018420, Sopen01g003750, Sopen03g027460, Sopen09g017570, Sopen01g013500, Sopen00g012150, Sopen01g018620, Sopen03g022510, Sopen00g008900, Sopen02g026960,
Sopen02g006240, Sopen12g015090, Sopen05g012430, Sopen12g013720, Sopen10g007940, Sopen04g002250, Sopen02g026570, Sopen09g019710, Sopen01g050060, Sopen03g041490, Sopen06g005460, Sopen09g016700, Sopen00g001980, Sopen00g001530, Sopen07g002420, Sopen04g031850, Sopen07g009480, Sopen01g051700, Sopen12g020170, Sopen08g015410, Sopen06g013140, Sopen04g016580, Sopen05g012720, Sopen03g022300, Sopen03g008620,
Sopen08g004870, Sopen02g036460, Sopen10g026210, Sopen06g014160, Sopen09g015110, Sopen00g001140, Sopen09g016580, Sopen12g032720, Sopen08g015130, Sopen04g015150, Sopen07g004070, Sopen00g006730

Regulon: Sopen03g005150 targets
